# Other types of O-glycan biosynthesis - Corynebacterium sp. SCR221107
KEGG pathway cors00514
Organism: Corynebacterium sp. SCR221107 (Prokaryotes > Bacteria > Actinomycetota > Corynebacterium)
Derived from the reference map by orthology, which does not show that the pathway is active here.
Class: Metabolism > Glycan biosynthesis and metabolism

Reactions:
- Dolichyl phosphate D-mannose + [Protein]-L-serine <=> Dolichyl phosphate + G13027 (R07620, EC 2.4.1.109). Catalysed by dolichyl-phosphate-mannose-protein mannosyltransferase: PAB09_04540.
